DNA replication in Spongiibacter nanhainus

Class: Genetic information processing. Proteins placed by automatic annotation (unreviewed entries).

Member: ribonucleoside-diphosphate reductase (EC 1.17.4.1). Genes: I6N98_02850 (A0A7T4R484)
  a 2'-deoxyribonucleoside 5'-diphosphate + [thioredoxin]-disulfide + H2O = a ribonucleoside 5'-diphosphate + [thioredoxin]-dithiol [RHEA:23252]
Other members. Genes: I6N98_02845 (A0A7T4R1N3)
